# Pyruvate metabolism - Mesotoga prima
KEGG pathway mpg00620
Organism: Mesotoga prima (Prokaryotes > Bacteria > Thermotogota > Mesotoga)
Genes are placed on KEGG's reference pathway by orthology. The organism may not use every step.
Class: Metabolism > Carbohydrate metabolism

[Pyruvate oxidation, pyruvate => acetyl-CoA (module M00307, complete in this genome)]
1) Pyruvate + Thiamin diphosphate => 2-(alpha-Hydroxyethyl)thiamine diphosphate. Reaction R00014. No gene is listed for this step.
2) 2-(alpha-Hydroxyethyl)thiamine diphosphate + Enzyme N6-(lipoyl)lysine => [Dihydrolipoyllysine-residue acetyltransferase] S-acetyldihydrolipoyllysine + Thiamin diphosphate. Reaction R03270. No gene is listed for this step.
3) [Dihydrolipoyllysine-residue acetyltransferase] S-acetyldihydrolipoyllysine <=> Acetyl-CoA + Enzyme N6-(dihydrolipoyl)lysine. Reaction R02569. No gene is listed for this step.
  Alternative to steps 1-3: Pyruvate => Acetyl-CoA. Pyruvate + CoA + NAD+ <=> Acetyl-CoA + CO2 + NADH + H+ (R00209, EC 1.2.1.104). Catalysed by dihydrolipoyl dehydrogenase: Theba_0608. Alternatively: 2 Reduced ferredoxin + Acetyl-CoA + CO2 + 2 H+ <=> 2 Oxidized ferredoxin + Pyruvate + CoA (R01196, EC 1.2.7.1, 1.2.7.11). Catalysed by 2-oxoglutarate/2-oxoacid ferredoxin oxidoreductase subunit alpha: Theba_0479, Theba_1076, Theba_1379; 2-oxoglutarate/2-oxoacid ferredoxin oxidoreductase subunit beta: Theba_0840, Theba_1075, Theba_1380; pyruvate-ferredoxin/flavodoxin oxidoreductase: Theba_1954. Alternatively: Pyruvate + CoA + Oxidized flavodoxin <=> Acetyl-CoA + CO2 + Reduced flavodoxin (R10866, EC 1.2.8.1). Catalysed by pyruvate-ferredoxin/flavodoxin oxidoreductase: Theba_1954.
4) Enzyme N6-(dihydrolipoyl)lysine <=> Enzyme N6-(lipoyl)lysine. Enzyme N6-(dihydrolipoyl)lysine + NAD+ <=> Enzyme N6-(lipoyl)lysine + NADH + H+ (R07618, EC 1.8.1.4). Catalysed by dihydrolipoyl dehydrogenase: Theba_0608.

[Phosphate acetyltransferase-acetate kinase pathway, acetyl-CoA => acetate (module M00579, complete in this genome)]
1) Acetyl-CoA <=> Acetyl phosphate. Acetyl-CoA + Orthophosphate <=> CoA + Acetyl phosphate (R00230, EC 2.3.1.8). Catalysed by phosphate acetyltransferase: Theba_1375; putative phosphotransacetylase: Theba_0782.
2) Acetyl phosphate <=> Acetate. ATP + Acetate <=> ADP + Acetyl phosphate (R00315, EC 2.7.2.1). Catalysed by acetate kinase: Theba_0428.

[Further reactions]
  Pyruvate <=> Phosphoenolpyruvate. ATP + Pyruvate + Orthophosphate <=> AMP + Phosphoenolpyruvate + Diphosphate (R00206, EC 2.7.9.1). Catalysed by pyruvate, orthophosphate dikinase: Theba_0476.
  Phosphoenolpyruvate => Pyruvate. ATP + Pyruvate <=> ADP + Phosphoenolpyruvate (R00200, EC 2.7.1.40). Catalysed by pyruvate kinase: Theba_1839, Theba_2217.
  Acetyl phosphate => Acetate. Acetyl phosphate + H2O <=> Acetate + Orthophosphate (R00317, EC 3.6.1.7). Catalysed by acylphosphatase: Theba_1538, Theba_2413.
  Acetyl-CoA => Acetoacetyl-CoA. 2 Acetyl-CoA <=> CoA + Acetoacetyl-CoA (R00238, EC 2.3.1.9). Catalysed by acetyl-CoA C-acetyltransferase: Theba_1404.
  (S)-Malate <=> Pyruvate. (S)-Malate + NAD+ <=> Pyruvate + CO2 + NADH + H+ (R00214, EC 1.1.1.38). Catalysed by malate dehydrogenase (oxaloacetate-decarboxylating): Theba_1372.
  Oxaloacetate <=> Phosphoenolpyruvate. ATP + Oxaloacetate <=> ADP + Phosphoenolpyruvate + CO2 (R00341, EC 4.1.1.49). Catalysed by phosphoenolpyruvate carboxykinase (ATP): Theba_2051.
  Phosphoenolpyruvate => Pyruvate. Nucleoside triphosphate + Pyruvate <=> NDP + Phosphoenolpyruvate (R02320, EC 2.7.1.40). Catalysed by pyruvate kinase: Theba_1839, Theba_2217.
  Oxaloacetate => Pyruvate. Oxaloacetate + 2 Sodium cation <=> Pyruvate + CO2 + 2 Sodium cation (R12212, EC 7.2.4.2). Catalysed by oxaloacetate decarboxylase (Na+ extruding) subunit alpha: Theba_1475; carboxybiotin decarboxylase: Theba_0477, Theba_2046.
  (S)-Malate <=> Fumarate. (S)-Malate <=> Fumarate + H2O (R01082, EC 4.2.1.2). Catalysed by fumarate hydratase subunit alpha: Theba_1370; fumarate hydratase subunit beta: Theba_1371.
  (S)-Lactate <=> Pyruvate. (S)-Lactate + NAD+ <=> Pyruvate + NADH + H+ (R00703, EC 1.1.1.27). Catalysed by L-lactate dehydrogenase: Theba_1352.
  (R)-S-Lactoylglutathione => (R)-Lactate. (R)-S-Lactoylglutathione + H2O <=> Glutathione + (R)-Lactate (R01736, EC 3.1.2.6). Catalysed by hydroxyacylglutathione hydrolase: Theba_2166.

[Modules complete in this genome]
  Phosphate acetyltransferase-acetate kinase pathway, acetyl-CoA => acetate (M00579)
  Pyruvate oxidation, pyruvate => acetyl-CoA (M00307)
